A KEGG organism pathway
Organism: Erysipelothrix amsterdamensis (Prokaryotes > Bacteria > other Bacillota > Erysipelothrix)
The steps and any description are KEGG's general ones. This genome's genes are matched to them by orthology.
Only part of this genome's gene assignments is listed here.

[Reactions]
L-Methionine => S-Adenosyl-L-methionine. Orthophosphate + Diphosphate + S-Adenosyl-L-methionine <=> ATP + L-Methionine + H2O (R00177, EC 2.5.1.6). Catalysed by S-adenosylmethionine synthetase: metK (ERYAMS_00591).

[Other genes on the map]
pdhD_1 (ERYAMS_00483): dihydrolipoyl dehydrogenase [K00382; EC 1.8.1.4]
pdhD_2 (ERYAMS_01543): dihydrolipoyl dehydrogenase [K00382; EC 1.8.1.4]

The pathway described above: One carbon pool by folate - Erysipelothrix amsterdamensis
KEGG pathway eams00670
Class: Metabolism > Metabolism of cofactors and vitamins
